Cell wall polysaccharide biosynthesis in Phytohabitans suffuscus

Class: Cell wall biogenesis. Proteins placed by automatic annotation (unreviewed entries).

Other members. Genes: aftA (Psuf_014910, A0A6F8YDX4)
